1891097.9 (emmamglass/ProbioticsAndWomensHealth): Starch and sucrose metabolism
Organism: Macrococcoides goetzii
14 reactions and 24 genes.
The model file names no subsystems; reactions are grouped by the subsystem or pathway that their identifiers have in BiGG, VMH, KEGG or MetaCyc, so a group may be only a fragment of its pathway.
The model names genes by KEGG entries, such as vpi:BW732_08365. These are probably homologs, not this organism's own genes.

reaction | equation | compartment | EC | gene rule | PMID
Protein-N(pai)-phosphohistidine:sugar N(pai)-phosphotransferase | Maltose + Protein N-pros-phosphohistidine <-> maltose-6-phosphate + Protein histidine | cytosol | 2.7.1.69 | vpi:BW732_08365 or lam:LA2_03160 or macr:BHM04_03765 or macr:BHM04_08700 | -
rxn11965 | TRHL + Protein N-pros-phosphohistidine <-> Trehalose 6-phosphate + Protein histidine | cytosol | 2.7.1.69 | lam:LA2_03160 or macr:BHM04_10920 or macr:BHM04_03765 | -
Alpha,Alpha-Trehalose-6-Phosphate Phosphoglucohydrolase | H2O + Trehalose 6-phosphate <-> ALPHA-D-GLUCOSE + 6-O-phosphonato-alpha-D-glucopyranose | cytosol | 3.2.1.122 | macr:BHM04_10925 | -
maltose glucohydrolase | H2O + Maltose <-> 2 ALPHA-D-GLUCOSE | cytosol | 3.2.1.20 | laci:CW733_16145 or macr:BHM04_09390 or macr:BHM04_07895 or dco:SAMEA4475696_1400 | -
R06088 | H2O + Sucrose <-> ALPHA-D-GLUCOSE + FRUCTOSE | cytosol | 3.2.1.20, 3.2.1.26, 3.2.1.48 | laci:CW733_16145 or macr:BHM04_00020 or macr:BHM04_09390 or macr:BHM04_07895 or dco:SAMEA4475696_1400 | -
Hexokinase | FRUCTOSE + ATP <-> ADP + H+ + 6-O-phosphonato-beta-D-fructofuranose | cytosol | 2.7.1.1, 2.7.1.4 | ser:SERP1494 or macr:BHM04_00025 | -
R06212 | Sucrose + Protein N-pros-phosphohistidine <-> 6-Phosphosucrose + Protein histidine | cytosol | 2.7.1.69 | macr:BHM04_07960 or rum:CK1_30570 or macr:BHM04_08475 | -
Beta-Fructofuranosidase | 6-Phosphosucrose + H2O <-> D-glucose-6-phosphate + D-Fructose | cytosol | 3.2.1.26 | macr:BHM04_00020 | -
Sucrose-Phosphatase | H2O + 6-Phosphosucrose -> Phosphate + Sucrose | cytosol | 3.1.3.24 | cyt:cce_1207 | -
Adenosine Diphosphate Glucose Pyrophosphorylase | ATP + Glucose-1-phosphate -> ADPglucose + PPi | cytosol | 2.7.7.27 | macr:BHM04_05530 or macr:BHM04_05525 | -
1,4-alpha-D-Glucan:orthophosphate alpha-D-glucosyltransferase | Amylose + Glucose-1-phosphate <-> Starch + Phosphate | cytosol | 2.4.1.1 | bpsc:BBPC_0806 or macr:BHM04_05540 or macr:BHM04_05515 | -
D-Glucoside glucohydrolase | D-Glucoside + H2O <-> D-Glucose + ROH | cytosol | 3.2.1.21 | noa:BKM31_32915 | -
Cellobiose Glucohydrolase | CELB + H2O <-> 2 beta-D-Glucose | cytosol | 3.2.1.21 | noa:BKM31_32915 | -
UDP glucuronic epimerase | UDPglucuronate <-> UDPgalacturonate | cytosol | 5.1.3.6 | deo:CAY53_10930 | -

Genes: vpi:BW732_08365, lam:LA2_03160, macr:BHM04_03765, macr:BHM04_08700, macr:BHM04_05530, macr:BHM04_05525, macr:BHM04_10920, ser:SERP1494, macr:BHM04_00025, bpsc:BBPC_0806, macr:BHM04_05540, macr:BHM04_05515, laci:CW733_16145, macr:BHM04_09390, macr:BHM04_07895, dco:SAMEA4475696_1400, macr:BHM04_00020, noa:BKM31_32915, macr:BHM04_10925, deo:CAY53_10930, macr:BHM04_07960, rum:CK1_30570, macr:BHM04_08475, cyt:cce_1207